Phenylpropanoid biosynthesis in Acinetobacter bereziniae
Subsystem of Acinetobacter_bereziniae_strain_XH901_SEED_model (emmamglass/reconstructor), a genome-scale metabolic model of Acinetobacter bereziniae. It holds 4 reactions and 1 gene.
The model file names no subsystems; reactions are grouped by the subsystem or pathway that their identifiers have in BiGG, VMH, KEGG or MetaCyc, so a group may be only a fragment of its pathway.

1. sinapoyl aldehyde:NAD oxidoreductase, EC 1.2.1.68
   H2O + NAD + Sinapaldehyde <-> NADH + 2 H+ + Sinapate  (cytosol_0)
   Genes: fig|106648.24.peg.1047

2. sinapoyl aldehyde:NADP oxidoreductase, EC 1.2.1.68
   H2O + NADP + Sinapaldehyde <-> NADPH + 2 H+ + Sinapate  (cytosol_0)
   Genes: fig|106648.24.peg.1047

3. Coniferyl aldehyde:NAD oxidoreductase, EC 1.2.1.68
   H2O + NAD + Ferulaldehyde <-> NADH + 2 H+ + Ferulate  (cytosol_0)
   Genes: fig|106648.24.peg.1047

4. Coniferyl aldehyde:NADP oxidoreductase, EC 1.2.1.68
   H2O + NADP + Ferulaldehyde <-> NADPH + 2 H+ + Ferulate  (cytosol_0)
   Genes: fig|106648.24.peg.1047